Riboflavin metabolism - Gambusia affinis (western mosquitofish)
KEGG pathway gaf00740
Organism: Gambusia affinis (western mosquitofish) (Eukaryotes > Animals > Fishes > other Teleostei)
The steps and any description are KEGG's general ones. This genome's genes are matched to them by orthology.
Class: Metabolism > Metabolism of cofactors and vitamins

Reactions:
Riboflavin => FMN. ATP + Riboflavin <=> ADP + FMN (R00549, EC 2.7.1.26). Catalysed by riboflavin kinase: rfk (122828758).
FMN => FAD. ATP + FMN <=> Diphosphate + FAD (R00161, EC 2.7.7.2). Catalysed by FAD synthetase: flad1 (122830936).
FMN => Riboflavin. FMN + H2O <=> Riboflavin + Orthophosphate (R00548, EC 3.1.3.2). Catalysed by tartrate-resistant acid phosphatase type 5: acp5a (122829230); low molecular weight phosphotyrosine protein phosphatase: acp1 (122825280); lysosomal acid phosphatase: acp2 (122827313).
Riboflavin => Reduced riboflavin. Reduced riboflavin + NADP+ <=> Riboflavin + NADPH + H+ (R05707, EC 1.5.1.30). Catalysed by biliverdin reductase / flavin reductase: blvrb (122832913).
FAD => FMN. FAD + H2O <=> AMP + FMN (R00160, EC 3.6.1.9). Catalysed by ectonucleotide pyrophosphatase/phosphodiesterase family member 1/3: 122844132, enpp1 (122825736).
FAD => FADH2. FAD + NADPH + H+ <=> FADH2 + NADP+ (R09520, EC 1.5.1.30). Catalysed by biliverdin reductase / flavin reductase: blvrb.

Compounds on the reference map, across all species:
FAD; GTP; FMN; D-Ribulose 5-phosphate; Dimethylallyl diphosphate; Riboflavin; Ribitol; Reduced riboflavin; 5-Amino-6-(5'-phosphoribosylamino)uracil; 2,5-Diamino-6-(5-phospho-D-ribosylamino)pyrimidin-4(3H)-one; FADH2; Prenol; Lumichrome; Reduced FMN; Dimethylbenzimidazole; 6,7-Dimethyl-8-(D-ribityl)lumazine; 5-Amino-6-(5'-phospho-D-ribitylamino)uracil; 5-Amino-6-(1-D-ribitylamino)uracil; 7-Hydroxy-6-methyl-8-ribityllumazine; L-3,4-Dihydroxybutan-2-one 4-phosphate; 2-Amino-5-formylamino-6-(5-phospho-D-ribosylamino)pyrimidin-4(3H)-one; 2,5-Diamino-6-(5-phospho-D-ribitylamino)pyrimidin-4(3H)-one; Dimethylallyl phosphate; Prenylated FMNH2

Related pathways:
Pentose phosphate pathway; Pentose and glucuronate interconversions; Purine metabolism; Porphyrin metabolism; Terpenoid backbone biosynthesis
